Organism: Mus musculus
Source: Rat Genome Database disease ontology annotations
Evidence codes: ISO sequence orthology

Genes annotated directly (18):
- Atm (ataxia telangiectasia mutated): disease progression, ISO PMID:22485171
- Atrx (ATRX, chromatin remodeler): severity, ISO PMID:26026117
- Cd53 (CD53 antigen): ISO from CTD PMID:29915428
- Cd86 (CD86 antigen): ISO from CTD PMID:29915428
- Ciita (class II transactivator): ISO from CTD PMID:29915428
- Cxcr4 (C-X-C motif chemokine receptor 4): severity, ISO PMID:26259237
- Daxx (Fas death domain-associated protein): severity, ISO PMID:26026117
- Eomes (eomesodermin): ISO from CTD PMID:29915428
- Gata3 (GATA binding protein 3): ISO from CTD PMID:29915428
- Gfi1 (growth factor independent 1 transcription repressor): ISO from CTD PMID:29915428
- Ikzf1 (IKAROS family zinc finger 1): ISO from CTD PMID:29915428
- Ikzf3 (IKAROS family zinc finger 3): ISO from CTD PMID:29915428
- Il10 (interleukin 10): ISO from CTD PMID:29915428
- Il2rb (interleukin 2 receptor, beta chain): ISO from CTD PMID:29915428
- Notch2 (notch 2): ISO from CTD PMID:29915428
- Pou2f2 (POU domain, class 2, transcription factor 2): ISO from CTD PMID:29915428
- Ptprc (protein tyrosine phosphatase receptor type C): ISO from CTD PMID:29915428
- Runx3 (runt related transcription factor 3): ISO from CTD PMID:29915428

Disease: Gastro-Enteropancreatic Neuroendocrine Tumor
Identifier: DOID:9005936
Synonyms: Gastroenteropancreatic neuroendocrine tumor
Parent terms: is a neuroendocrine tumor; is a pancreatic cancer; is a Stomach Neoplasms; is a Intestinal Neoplasms
